Phytohormone action > abscisic acid > biosynthesis > abscisic aldehyde oxidase
Asparagus officinalis, MapMan bin assignment (PLAZA 5.0)

Identifier: 11.1.1.7
Parent bin: Phytohormone action > abscisic acid > biosynthesis

Genes assigned to this bin (2):
- evm.TU.AsparagusV1_03.448.V1.1
- evm.TU.AsparagusV1_05.1680.V1.1
